Nitrogen metabolism in Morus notabilis

Class: Energy metabolism. Proteins placed by automatic annotation (unreviewed entries).

Member: glutamate synthase (NADH) (EC 1.4.1.14). Genes: L484_006835 (W9RLN4)
  2 L-glutamate + NAD(+) = L-glutamine + 2-oxoglutarate + NADH + H(+) [RHEA:13753]
Other members. Genes: L484_019388 (W9SAH2)
